XMP biosynthesis via de novo pathway in Lactococcus allomyrinae

Class: Purine metabolism. Proteins placed by automatic annotation (unreviewed entries).

Sub-pathway: XMP from IMP
Step 1 of 1: IMP dehydrogenase (EC 1.1.1.205). Genes: guaB (D7I46_11245, A0A387BCP6)
  IMP + NAD(+) + H2O = XMP + NADH + H(+) [RHEA:11708]
